Calvin cycle in Methylobacterium radiotolerans JCM 2831

Class: Carbohydrate biosynthesis. Proteins placed by automatic annotation (unreviewed entries).

Member: fructose-bisphosphate aldolase (EC 4.1.2.13). Genes: Mrad2831_0156 (B1M785)
  beta-D-fructose 1,6-bisphosphate = D-glyceraldehyde 3-phosphate + dihydroxyacetone phosphate [RHEA:14729]
